EMBL GEMs Luteipulveratus halotolerans C296001: Fatty acid activation
Organism: Luteipulveratus halotolerans C296001
3 reactions and 5 genes.
The model file names no subsystems; reactions are grouped by the subsystem or pathway that their identifiers have in BiGG, VMH, KEGG or MetaCyc, so a group may be only a fragment of its pathway.

- ATP + CoA + Hexadecanoate (n-C16:0) → AMP + Palmitoyl-CoA (n-C16:0CoA) + Diphosphate in the cytosol. Fatty acid  CoA ligase  hexadecanoate (EC 6.2.1.3), encoded by WP_050668512.1 or WP_050669864.1 or WP_050670146.1 or WP_050670776.1 or WP_050671440.1.
- ATP + CoA + Hexadecenoate (n-C16:1) → AMP + Hexadecenoyl-CoA (n-C16:1CoA) + Diphosphate in the cytosol. Fatty acid  CoA ligase  hexadecenoate, encoded by WP_050668512.1 or WP_050670776.1 or WP_050671440.1.
- ATP + CoA + Octadecenoate (n-C18:1) → AMP + Octadecenoyl-CoA (n-C18:1CoA) + Diphosphate in the cytosol. Fatty acid  CoA ligase  octadecenoate, encoded by WP_050668512.1 or WP_050670776.1 or WP_050671440.1.